RNA polymerase - Kaistella antarctica
KEGG pathway cant03020
Organism: Kaistella antarctica (Prokaryotes > Bacteria > Bacteroidota > Kaistella)
Genes are placed on KEGG's reference pathway by orthology. The organism may not use every step.
Only part of this genome's gene assignments is listed here.
Class: Genetic Information Processing > Transcription

Genes:
  rpoA (NCTC13489_02560): DNA-directed RNA polymerase subunit alpha [K03040; EC 2.7.7.6]
  rpoB (NCTC13489_01660): DNA-directed RNA polymerase subunit beta [K03043; EC 2.7.7.6]
  rpoC (NCTC13489_01659): DNA-directed RNA polymerase subunit beta' [K03046; EC 2.7.7.6]
